AGORA2 Prevotella dentalis DSM 3688: Fatty acid oxidation
Organism: Prevotella dentalis DSM 3688
3 reactions and 5 genes.
Reactions are grouped by the subsystem they have in other AGORA2 strains.

reaction | equation | compartment | EC | gene rule | PMID
Acetyl Coenzyme A Carboxylase | Acetyl-CoA + ATP + Bicarbonate -> ADP + proton + Malonyl-CoA + hydrogenphosphate | cytoplasm | 6.4.1.2 | - | -
Malonyl Coenzyme A-Acp Transacylase | acyl carrier protein + Malonyl-CoA <-> Coenzyme A + Malonyl-[acyl-carrier protein] | cytoplasm | 2.3.1.85 | HMPREF9136_RS11870 | -
Acetyl Coenzyme A Acp Transacylase | acyl carrier protein + Acetyl-CoA <-> Acetyl-ACP + Coenzyme A | cytoplasm | 2.3.1.38 | HMPREF9136_RS05920 and (HMPREF9136_RS11015 or HMPREF9136_RS04470 or HMPREF9136_RS11035) | -